# Novobiocin biosynthesis - Metabacillus rhizosphaerae
KEGG pathway mrl00401
Organism: Metabacillus rhizosphaerae (Prokaryotes > Bacteria > Bacilli > Metabacillus)
Genes are placed on KEGG's reference pathway by orthology. The organism may not use every step.
Class: Metabolism > Biosynthesis of other secondary metabolites

## Reactions
- L-Tyrosine <=> 3-(4-Hydroxyphenyl)pyruvate. L-Tyrosine + 2-Oxoglutarate <=> 3-(4-Hydroxyphenyl)pyruvate + L-Glutamate (R00734, EC 2.6.1.9). Catalysed by histidinol-phosphate aminotransferase: hisC (WCV66_13440).
- Prephenate => 3-(4-Hydroxyphenyl)pyruvate. Prephenate + NAD+ <=> 3-(4-Hydroxyphenyl)pyruvate + CO2 + NADH + H+ (R01728, EC 1.3.1.12). Catalysed by prephenate dehydrogenase: WCV66_13445.
